Homologous recombination - Shewanella seohaensis
KEGG pathway sseh03440
Organism: Shewanella seohaensis (Prokaryotes > Bacteria > other Gammaproteobacteria > Shewanella)
Derived from the reference map by orthology, which does not show that the pathway is active here.
Class: Genetic Information Processing > Replication and repair

[Genes]
* ssb (N7V09_05240): single-stranded DNA-binding protein [K03111]
* recF (N7V09_02525): DNA replication/repair protein RecF [K03629]
* recO (N7V09_08155): DNA repair protein RecO [K03584]
* recA (N7V09_17620): recombinase RecA [K03553]
* polA (N7V09_02750): DNA polymerase I [K02335; EC 2.7.7.7]
* ruvA (N7V09_13530): Holliday junction branch migration protein RuvA [K03550]
* ruvB (N7V09_13525): Holliday junction branch migration DNA helicase RuvB [K03551; EC 5.6.2.4]
* ruvC (N7V09_13535): crossover junction endodeoxyribonuclease RuvC [K01159; EC 3.1.21.10]
* recG (N7V09_00645): ATP-dependent DNA helicase RecG [K03655; EC 5.6.2.4]
* dnaN (N7V09_02530): DNA polymerase III subunit beta [K02338; EC 2.7.7.7]
* holA (N7V09_18355): DNA polymerase III subunit delta [K02340; EC 2.7.7.7]
* holB (N7V09_14430): DNA polymerase III subunit delta' [K02341; EC 2.7.7.7]
* N7V09_17550: DNA polymerase III subunit chi [K02339; EC 2.7.7.7]
* priB (N7V09_19930): primosomal replication protein N [K02686]
* N7V09_10125: primosomal replication protein [K04067]
